Tetrahydrofolate biosynthesis in Nautilia profundicola AmH

Class: Cofactor biosynthesis. Proteins placed by automatic annotation (unreviewed entries).

Sub-pathway: 7,8-dihydrofolate from 2-amino-4-hydroxy-6-hydroxymethyl-7,8-dihydropteridine diphosphate and 4-aminobenzoate
Step 2 of 2: tetrahydrofolate synthase (EC 6.3.2.17); dihydrofolate synthase (EC 6.3.2.12). Genes: NAMH_1486 (B9L690)
  (6S)-5,6,7,8-tetrahydrofolyl-(gamma-L-Glu)(n) + L-glutamate + ATP = (6S)-5,6,7,8-tetrahydrofolyl-(gamma-L-Glu)(n+1) + ADP + phosphate + H(+) [RHEA:10580]
  7,8-dihydropteroate + L-glutamate + ATP = 7,8-dihydrofolate + ADP + phosphate + H(+) [RHEA:23584]
  (6R)-5,10-methylenetetrahydrofolyl-(gamma-L-Glu)(n) + L-glutamate + ATP = (6R)-5,10-methylenetetrahydrofolyl-(gamma-L-Glu)(n+1) + ADP + phosphate + H(+) [RHEA:51912]
  10-formyltetrahydrofolyl-(gamma-L-Glu)(n) + L-glutamate + ATP = 10-formyltetrahydrofolyl-(gamma-L-Glu)(n+1) + ADP + phosphate + H(+) [RHEA:51904]

Not placed at a step:
Other members. Genes: folK (NAMH_1351, B9L5V6)
